ammonia assimilation cycle II

Organism: Eutrema salsugineum
Source: EsalsugineumCyc enzyme list, placed on PMN pathways by enzyme name (computationally predicted pathway/genome database)

Reaction steps:
1. ammonium + L-glutamate + ATP => H+ + L-glutamine + ADP + phosphate (EC 6.3.1.2; GLUTAMINESYN-RXN)
   enzyme: glutamine synthetase, encoded by THHALV10013948M.G, THHALV10018774M.G, THHALV10021026M.G, THHALV10027817M.G, THHALV10004280M.G, THHALV10011613M.G, THHALV10010120M.G
2. 2-oxoglutarate + L-glutamine + 2 reduced ferredoxin [iron-sulfur] cluster + 2 H+ => 2 L-glutamate + 2 oxidized ferredoxin [iron-sulfur] cluster (EC 1.4.7.1; GLUTAMATE-SYNTHASE-FERREDOXIN-RXN)
   enzyme: glutamate dehydrogenase (ferredoxin), encoded by THHALV10012425M.G, THHALV10016134M.G

Genes (9): THHALV10013948M.G, THHALV10018774M.G, THHALV10021026M.G, THHALV10027817M.G, THHALV10004280M.G, THHALV10011613M.G, THHALV10010120M.G, THHALV10012425M.G, THHALV10016134M.G

Identifier: PWY-6964
Synonyms: GS/GOGAT pathway
Pathway class: Ammonia Assimilation
Part of: superpathway of ammonia assimilation (plants)
Evidence in the reference record: computational

Summary (from the reference record of this pathway):
The primary nitrogen assimilation routes in photosynthetic eukaryotes and prokaryotes are nitrogen fixation, nitrate assimilation, and ammonia assimilation. Ammonia is liberated by photorespiration, protein and amino acid metabolism, and the breakdown of nitrogen transport compounds. The rate of ammonia generation during photorespiration is about 10 times the rate of nitrate assimilation. The ammonia released from photorespiration is immediately re-assimilated via the ammonia assimilation cycle. The net result of this cycle is the conversion of one molecule of ammonia to one molecule of glutamate at the expense of one ATP molecule. The pathway includes two steps catalyzed by glutamine synthetase (GS) and glutamate synthase (also known as glutamine oxoglutarate aminotansferase or GOGAT), and thus is often referred to as the GS/GOGAT pathway. Two types of GOGAT are known in photosynthetic organisms - NADH-dependent, and ferredoxin-dependent. NADH-GOGAT is found in the nucleus of vascular plants, fungi, and diatoms (see ammonia assimilation cycle I). The ferredoxin-dependent enzyme is only found in Cyanobacteria and photosynthetic eukaryotes (this pathway). An NADPH-dependent version of GOGAT is found in non-photosynthetic bacteria and archaea (see ammonia assimilation cycle III).
